Malonyl-CoA biosynthesis in Methylobacterium planeticum

Class: Lipid metabolism. Proteins placed by automatic annotation (unreviewed entries).

Sub-pathway: malonyl-CoA from acetyl-CoA
Step 1 of 1: biotin carboxylase (EC 6.3.4.14). Genes: accC (F6X51_11175, A0A6N6MTS4)
  N(6)-biotinyl-L-lysyl-[protein] + hydrogencarbonate + ATP = N(6)-carboxybiotinyl-L-lysyl-[protein] + ADP + phosphate + H(+) [RHEA:13501]
Step 1 of 1: acetyl-CoA carboxytransferase (EC 2.1.3.15). Genes: accA (F6X51_14455, A0A6N6MRC8), accD (F6X51_03695, A0A6N6MWX4)
  N(6)-carboxybiotinyl-L-lysyl-[protein] + acetyl-CoA = N(6)-biotinyl-L-lysyl-[protein] + malonyl-CoA [RHEA:54728]
